Pathway: Biosynthesis of various siderophores - Aminobacter aminovorans
KEGG pathway aak00975
Organism: Aminobacter aminovorans (Prokaryotes > Bacteria > Alphaproteobacteria > Aminobacter)
Projected from a reference pathway through KEGG orthologs, so not all of it need apply to this organism.
Class: Metabolism > Biosynthesis of other secondary metabolites

Petrobactin biosynthesis, spermidine => petrobactin (module M01060, partly present):
1. 3-Dehydroshikimate => 3,4-Dihydroxybenzoate. 3-Dehydroshikimate <=> 3,4-Dihydroxybenzoate + H2O (R01627, EC 4.2.1.118). Catalysed by 3-dehydroshikimate dehydratase: AA2016_0180.
2. 3,4-Dihydroxybenzoate => (3,4-Dihydroxybenzoyl)adenylate. ATP + 3,4-Dihydroxybenzoate <=> Diphosphate + (3,4-Dihydroxybenzoyl)adenylate (R12576, EC 6.2.1.62). Catalysed by 3,4-dihydroxybenzoate---[aryl-carrier protein] ligase: AA2016_0178.
3. (3,4-Dihydroxybenzoyl)adenylate => 3,4-Dihydroxybenzoyl-[aryl-carrier protein]. (3,4-Dihydroxybenzoyl)adenylate + Aryl-carrier protein <=> AMP + 3,4-Dihydroxybenzoyl-[aryl-carrier protein] (R12577, EC 6.2.1.62). Catalysed by 3,4-dihydroxybenzoate---[aryl-carrier protein] ligase: AA2016_0178.
4. New starting compound: Spermidine + Citrate => N-Citryl-spermidine. Spermidine + Citrate + ATP <=> N-Citryl-spermidine + AMP + Diphosphate (R12596, EC 6.3.2.-). Catalysed by spermidine-citrate ligase: AA2016_0176.
5. N-Citryl-spermidine => N8,N'8-Citryl-bis(spermidine). N-Citryl-spermidine + Spermidine + ATP <=> N8,N'8-Citryl-bis(spermidine) + AMP + Diphosphate (R12598, EC 6.3.2.-). Catalysed by 3,4-dihydroxybenzoyl-citryl-spermidine/N-citryl-spermidine--spermidine ligase: AA2016_0177.
6. N8,N'8-Citryl-bis(spermidine) => N1-(3,4-Dihydroxybenzoyl)-N8,N'8-citryl-bis(spermidine). N8,N'8-Citryl-bis(spermidine) + 3,4-Dihydroxybenzoyl-[aryl-carrier protein] <=> N1-(3,4-Dihydroxybenzoyl)-N8,N'8-citryl-bis(spermidine) + Aryl-carrier protein (R12600). Catalysed by petrobactin synthase: AA2016_0179.
7. From the product of step 4: N-Citryl-spermidine + 3,4-Dihydroxybenzoyl-[aryl-carrier protein] => N1-(3,4-Dihydroxybenzoyl)-N8-citryl spermidine. N-Citryl-spermidine + 3,4-Dihydroxybenzoyl-[aryl-carrier protein] <=> N1-(3,4-Dihydroxybenzoyl)-N8-citryl spermidine + Aryl-carrier protein (R12597). Catalysed by petrobactin synthase: AA2016_0179.
8. N1-(3,4-Dihydroxybenzoyl)-N8-citryl spermidine => N1-(3,4-Dihydroxybenzoyl)-N8,N'8-citryl-bis(spermidine). N1-(3,4-Dihydroxybenzoyl)-N8-citryl spermidine + Spermidine + ATP <=> N1-(3,4-Dihydroxybenzoyl)-N8,N'8-citryl-bis(spermidine) + AMP + Diphosphate (R12599, EC 6.3.2.-). Catalysed by 3,4-dihydroxybenzoyl-citryl-spermidine/N-citryl-spermidine--spermidine ligase: AA2016_0177.
9. N1-(3,4-Dihydroxybenzoyl)-N8,N'8-citryl-bis(spermidine) => Petrobactin. N1-(3,4-Dihydroxybenzoyl)-N8,N'8-citryl-bis(spermidine) + 3,4-Dihydroxybenzoyl-[aryl-carrier protein] <=> Petrobactin + Aryl-carrier protein (R12601). Catalysed by petrobactin synthase: AA2016_0179.

Further reactions:
* L-Ornithine <=> D-Ornithine (R00672, EC 5.1.1.12). Catalysed by ornithine racemase: AA2016_5285.
* Links L-Aspartate 4-semialdehyde and L-2,4-Diaminobutanoate. L-Glutamate + L-Aspartate 4-semialdehyde <=> 2-Oxoglutarate + L-2,4-Diaminobutanoate (R06977, EC 2.6.1.76). Catalysed by diaminobutyrate-2-oxoglutarate transaminase: AA2016_5703.
